A KEGG organism pathway
Organism: Mycolicibacterium madagascariense (Prokaryotes > Bacteria > Actinomycetota > Mycolicibacterium)
The steps and any description are KEGG's general ones. This genome's genes are matched to them by orthology.

[Genes]
ku (MMAD_45490): non-homologous end joining protein Ku [K10979]
ligD_1 (MMAD_45400): multifunctional non-homologous end joining protein LigD [K01971; EC 6.5.1.1]
MMAD_56090: hypothetical protein [K01971; EC 6.5.1.1]

Name of this pathway: Non-homologous end-joining - Mycolicibacterium madagascariense
KEGG pathway mmag03450
Class: Genetic Information Processing > Replication and repair
